Organism: Devosia elaeis. Proteins placed by automatic annotation (unreviewed entries).

Member: cytochrome-c oxidase (EC 7.1.1.9). Genes: A3840_16795 (A0A178HMF1), A3840_06940 (A0A178HZR7)
  4 Fe(II)-[cytochrome c] + O2 + 8 H(+)(in) = 4 Fe(III)-[cytochrome c] + 2 H2O + 4 H(+)(out) [RHEA:11436]

Pathway: oxidative phosphorylation (energy metabolism) in Devosia elaeis.
